EMBL GEMs Alkaliflexus imshenetskii DSM 15055 Z 7010: Glycolysis / Gluconeogenesis
Organism: Alkaliflexus imshenetskii DSM 15055 Z 7010
18 reactions and 23 genes.
The model file names no subsystems; reactions are grouped by the subsystem or pathway that their identifiers have in BiGG, VMH, KEGG or MetaCyc, so a group may be only a fragment of its pathway.

1. Alcohol dehydrogenase (ethanol, NADP) (ALCD2y), EC 1.1.1.1, 1.1.1.184, 1.1.1.2
   Ethanol + NADP+ ⇌ Acetaldehyde + H+ + NADPH  (cytosol)
   Genes: WP_044117987.1

2. Enolase (ENO), EC 4.2.1.11
   D-Glycerate 2-phosphate ⇌ H2O + Phosphoenolpyruvate  (cytosol)
   Genes: WP_026474790.1

3. Pyruvate kinase (PYK), EC 2.7.1.40
   ADP + H+ + Phosphoenolpyruvate → ATP + Pyruvate  (cytosol)
   Genes: WP_026473854.1 or WP_026475477.1

4. Glycine-cleavage complex (GCCc), EC 1.8.1.4
   NAD+ + Dihydrolipolprotein → H+ + NADH + Lipoylprotein  (cytosol)
   Genes: WP_026474829.1

5. Phosphoglycerate mutase (PGM), EC 5.4.2.12
   D-Glycerate 2-phosphate ⇌ 3-Phospho-D-glycerate  (cytosol)
   Genes: WP_026473730.1 or WP_026475576.1 or WP_026475639.1

6. Phosphoglycerate kinase (PGK), EC 2.7.2.3
   3-Phospho-D-glycerate + ATP ⇌ 3-Phospho-D-glyceroyl phosphate + ADP  (cytosol)
   Genes: WP_026473809.1

7. Glyceraldehyde-3-phosphate dehydrogenase (GAPD), EC 1.2.1.59
   Glyceraldehyde 3-phosphate + NAD+ + Phosphate ⇌ 3-Phospho-D-glyceroyl phosphate + H+ + NADH  (cytosol)
   Genes: WP_026474985.1

8. Fructose-bisphosphate aldolase (FBA), EC 4.1.2.13
   D-Fructose 1,6-bisphosphate ⇌ Dihydroxyacetone phosphate + Glyceraldehyde 3-phosphate  (cytosol)
   Genes: WP_044117943.1

9. Triose-phosphate isomerase (TPI), EC 5.3.1.1
   Dihydroxyacetone phosphate ⇌ Glyceraldehyde 3-phosphate  (cytosol)
   Genes: WP_026473809.1

10. Fructose-bisphosphatase (FBP), EC 3.1.3.11
   D-Fructose 1,6-bisphosphate + H2O → D-Fructose 6-phosphate + Phosphate  (cytosol)
   Genes: WP_026473764.1

11. Phosphofructokinase (PFK), EC 2.7.1.11
   ATP + D-Fructose 6-phosphate → ADP + D-Fructose 1,6-bisphosphate + H+  (cytosol)
   Genes: WP_026474258.1 or WP_026474900.1

12. Phosphofructokinase (ppi-dependent (PFK_ppi), EC 2.7.1.90
   D-Fructose 6-phosphate + Diphosphate → D-Fructose 1,6-bisphosphate + H+ + Phosphate  (cytosol)
   Genes: WP_026475518.1

13. Glucose-6-phosphate isomerase (PGI), EC 5.3.1.9
   D-Glucose 6-phosphate ⇌ D-Fructose 6-phosphate  (cytosol)
   Genes: WP_026474407.1

14. Glucose-6-phosphate phosphatase (G6PP), EC 3.1.3.9
   D-Glucose 6-phosphate + H2O → D-Glucose + Phosphate  (cytosol)
   Genes: WP_044117817.1

15. Hexokinase (D-glucose:ATP) (HEX1), EC 2.7.1.2
   ATP + D-Glucose → ADP + D-Glucose 6-phosphate + H+  (cytosol)
   Genes: WP_026473600.1 or WP_026473601.1 or WP_026475410.1

16. Glycogen phosphorylase (GLCP)
   Glycogen + Phosphate → D-Glucose 1-phosphate  (cytosol)
   Genes: WP_026473867.1 or WP_026473869.1

17. Glucose-1-phosphate adenylyltransferase (GLGC), EC 2.7.7.27
   ATP + D-Glucose 1-phosphate + H+ → ADPglucose + Diphosphate  (cytosol)

18. Glycogen synthase (ADPGlc) (GLCS1), EC 2.4.1.21
   ADPglucose → ADP + Glycogen + H+  (cytosol)
   Genes: WP_026474028.1